A KEGG organism pathway
Organism: Bacillus thuringiensis serovar konkukian 97-27 (Prokaryotes > Bacteria > Bacilli > Bacillus)
Derived from the reference map by orthology, which does not show that the pathway is active here.

Genes:
rRNA-16SrRNA_1: 16S ribosomal RNA [K01977]
rRNA-16SrRNA_10: 16S ribosomal RNA [K01977]
rRNA-16SrRNA_11: 16S ribosomal RNA [K01977]
rRNA-16SrRNA_12: 16S ribosomal RNA [K01977]
rRNA-16SrRNA_13: 16S ribosomal RNA [K01977]
rRNA-16SrRNA_2: 16S ribosomal RNA [K01977]
rRNA-16SrRNA_3: 16S ribosomal RNA [K01977]
rRNA-16SrRNA_4: 16S ribosomal RNA [K01977]
rRNA-16SrRNA_5: 16S ribosomal RNA [K01977]
rRNA-16SrRNA_6: 16S ribosomal RNA [K01977]
rRNA-16SrRNA_7: 16S ribosomal RNA [K01977]
rRNA-16SrRNA_8: 16S ribosomal RNA [K01977]
rRNA-16SrRNA_9: 16S ribosomal RNA [K01977]
rRNA-23SrRNA_1: 23S ribosomal RNA [K01980]
rRNA-23SrRNA_10: 23S ribosomal RNA [K01980]
rRNA-23SrRNA_11: 23S ribosomal RNA [K01980]
rRNA-23SrRNA_12: 23S ribosomal RNA [K01980]
rRNA-23SrRNA_13: 23S ribosomal RNA [K01980]
rRNA-23SrRNA_2: 23S ribosomal RNA [K01980]
rRNA-23SrRNA_3: 23S ribosomal RNA [K01980]
rRNA-23SrRNA_4: 23S ribosomal RNA [K01980]
rRNA-23SrRNA_5: 23S ribosomal RNA [K01980]
rRNA-23SrRNA_6: 23S ribosomal RNA [K01980]
rRNA-23SrRNA_7: 23S ribosomal RNA [K01980]
rRNA-23SrRNA_8: 23S ribosomal RNA [K01980]
rRNA-23SrRNA_9: 23S ribosomal RNA [K01980]
rRNA-5SrRNA_1: 5S ribosomal RNA [K01985]
rRNA-5SrRNA_10: 5S ribosomal RNA [K01985]
rRNA-5SrRNA_11: 5S ribosomal RNA [K01985]
rRNA-5SrRNA_12: 5S ribosomal RNA [K01985]
rRNA-5SrRNA_13: 5S ribosomal RNA [K01985]
rRNA-5SrRNA_2: 5S ribosomal RNA [K01985]
rRNA-5SrRNA_3: 5S ribosomal RNA [K01985]
rRNA-5SrRNA_4: 5S ribosomal RNA [K01985]
rRNA-5SrRNA_5: 5S ribosomal RNA [K01985]
rRNA-5SrRNA_6: 5S ribosomal RNA [K01985]
rRNA-5SrRNA_7: 5S ribosomal RNA [K01985]
rRNA-5SrRNA_8: 5S ribosomal RNA [K01985]
rRNA-5SrRNA_9: 5S ribosomal RNA [K01985]
rpsA (BT9727_1380): ribosomal protein S1 (30S ribosomal protein S1) [K02945]
rpsB (BT9727_3568): ribosomal protein S2 (30S ribosomal protein S2) [K02967]
rpsC (BT9727_0112): ribosomal protein S3 (30S ribosomal protein S3) [K02982]
rpsD (BT9727_4389): ribosomal protein S4 (30S ribosomal protein S4) [K02986]
rplR (BT9727_0123): ribosomal protein L18 (50S ribosomal protein L18) [K02988]
rpsF (BT9727_5155): ribosomal protein S6 (30S ribosomal protein S6) [K02990]
rpsG (BT9727_0102): ribosomal protein S7 (30S ribosomal protein S7) [K02992]
rpsH (BT9727_0120): ribosomal protein S8 (30S ribosomal protein S8) [K02994]
BT9727_0139: ribosomal protein S9 (30S ribosomal protein S9) [K02996]
rpsJ (BT9727_0105): ribosomal protein S10 (30S ribosomal protein S10) [K02946]
rpsK (BT9727_0131): ribosomal protein S11 (30A ribosomal protein S11) [K02948]
rpsl (BT9727_0101): ribosomal protein S12 (30S ribosomal protein S12) [K02950]
rpsM (BT9727_0130): ribosomal protein S13 (30S ribosomal protein S13) [K02952]
rpsN (BT9727_0119): ribosomal protein S14 (30S ribosomal protein S14) [K02954]
rpsO (BT9727_3549): ribosomal protein S15 (30S ribosomal protein S15) [K02956]
rpsP (BT9727_3585): ribosomal protein S16 (30S ribosomal protein S16) [K02959]
rpsQ (BT9727_0115): ribosomal protein S17 (30S ribosomal protein S17) [K02961]
rpsR (BT9727_5153): ribosomal protein S18 (30S ribosomal protein S18) [K02963]
rpsS (BT9727_0110): ribosomal protein S19 (30S ribosomal protein S19) [K02965]
rpsT (BT9727_4059): ribosomal protein S20 (30S ribosomal protein S20) [K02968]
rpsU (BT9727_4046): ribosomal protein S21 (30S ribosomal protein S21) [K02970]
rplA (BT9727_0094): ribosomal protein L1 (50S ribosomal protein L1) [K02863]
rplB (BT9727_0109): ribosomal protein L2 (50S ribosomal protein L2) [K02886]
rplC (BT9727_0106): ribosomal protein L3 (50S ribosomal protein L3) [K02906]
rplD (BT9727_0107): ribosomal protein L4 (50S ribosomal protein L4) [K02926]
rplE (BT9727_0118): ribosomal protein L5 (50S ribosomal protein L5) [K02931]
rplF (BT9727_0121): ribosomal protein L6 (50S ribosomal protein L6) [K02933]
BT9727_0100: ribosomal protein, L7Ae family (50S ribosomal protein) [K07590]
rplI (BT9727_5150): ribosomal protein L9 (50S ribosomal protein L9) [K02939]
rplJ (BT9727_0095): ribosomal protein L10 (50S ribosomal protein L10) [K02864]
rplK (BT9727_0093): ribosomal protein L11 (50S ribosomal protein L11) [K02867]
rplL (BT9727_0096): ribosomal protein L7/L12 (50S ribosomal protein L7/L12) [K02935]
rplM (BT9727_0138): ribosomal protein L13 (50S ribosomal protein L13) [K02871]
rplN (BT9727_0116): ribosomal protein L14 (50S ribosomal protein L14) [K02874]
rplO (BT9727_0125): ribosomal protein L15 (50S ribosomal protein L15) [K02876]
rplP (BT9727_0113): ribosomal protein L16 (50S ribosomal protein L16) [K02878]
rplQ (BT9727_0133): ribosomal protein L17 (50S ribosomal protein L17) [K02879]
rplR (BT9727_0122): ribosomal protein L18 (50S ribosomal protein L18) [K02881]
rplS (BT9727_3581): ribosomal protein L19 (50S ribosomal protein L19) [K02884]
rplT (BT9727_4304): ribosomal protein L20 (50S ribosomal protein L20) [K02887]
rplU (BT9727_4178): ribosomal protein L21 (50S ribosomal protein L21) [K02888]
rplV (BT9727_0111): ribosomal protein L22 (50S ribosomal protein L22) [K02890]
rplW (BT9727_0108): ribosomal protein L23 (50S ribosomal protein L23) [K02892]
rplX (BT9727_0117): ribosomal protein L24 (50S ribosomal protein L24) [K02895]
rpmA (BT9727_4176): ribosomal protein L27 (50S ribosomal protein L27) [K02899]
rpmB (BT9727_3599): ribosomal protein L28 (50S ribosomal protein L28) [K02902]
rpmC (BT9727_0114): ribosomal protein L29 (50S ribosomal protein L29) [K02904]
rpmD (BT9727_0124): ribosomal protein L30 (50S ribosomal protein L30) [K02907]
rpmE (BT9727_5015): ribosomal protein L31 (50S ribosomal protein L31) [K02909]
rpmF (BT9727_3665): ribosomal protein L32 (50S ribosomal protein L32) [K02911]
rpmI (BT9727_4305): ribosomal protein L35 (50S ribosomal protein L35) [K02916]

Name of this pathway: Ribosome - Bacillus thuringiensis serovar konkukian 97-27
KEGG pathway btk03010
Class: Genetic Information Processing > Translation
